Pathway: Glycerophospholipid metabolism - Leclercia adecarboxylata
KEGG pathway lax00564
Organism: Leclercia adecarboxylata (Prokaryotes > Bacteria > Enterobacteria > Leclercia)
The steps and any description are KEGG's general ones. This genome's genes are matched to them by orthology.
Class: Metabolism > Lipid metabolism

[Phosphatidylethanolamine (PE) biosynthesis, PA => PS => PE (module M00093, complete in this genome)]
(1) Phosphatidate => CDP-diacylglycerol. CTP + Phosphatidate <=> Diphosphate + CDP-diacylglycerol (R01799, EC 2.7.7.41). Catalysed by phosphatidate cytidylyltransferase: cdsA (APT61_18230).
(2) CDP-diacylglycerol => Phosphatidylserine. CDP-diacylglycerol + L-Serine <=> CMP + Phosphatidylserine (R01800, EC 2.7.8.8). Catalysed by CDP-diacylglycerol---serine O-phosphatidyltransferase: pssA (APT61_05715).
(3) Phosphatidylserine => Phosphatidylethanolamine. Phosphatidylserine <=> Phosphatidylethanolamine + CO2 (R02055, EC 4.1.1.65). Catalysed by phosphatidylserine decarboxylase: psd (APT61_20400).

[Further reactions]
* 1,2-Diacyl-sn-glycerol => Phosphatidate. ATP + 1,2-Diacyl-sn-glycerol <=> ADP + Phosphatidate (R02240, EC 2.7.1.107). Catalysed by diacylglycerol kinase (ATP): APT61_20950.
* Phosphatidylcholine => 1-Acyl-sn-glycero-3-phosphocholine. Phosphatidylcholine + H2O <=> 1-Acyl-sn-glycero-3-phosphocholine + Fatty acid (R01315, EC 3.1.1.4). Catalysed by phospholipase A1/A2: APT61_01010.
* Phosphatidylcholine => 2-Acyl-sn-glycero-3-phosphocholine. Phosphatidylcholine + H2O <=> 2-Acyl-sn-glycero-3-phosphocholine + Fatty acid (R01316, EC 3.1.1.32). Catalysed by phospholipase A1/A2: APT61_01010.
* sn-Glycero-3-phosphocholine => sn-Glycerol 3-phosphate + Choline. sn-Glycero-3-phosphocholine + H2O <=> Choline + sn-Glycerol 3-phosphate (R01030, EC 3.1.4.46). Catalysed by glycerophosphoryl diester phosphodiesterase: ugpQ (APT61_01570), glpQ (APT61_06975).
* sn-Glycerol 3-phosphate <=> Glycerone phosphate. sn-Glycerol 3-phosphate + NAD+ <=> Glycerone phosphate + NADH + H+ (R00842, EC 1.1.1.94). Catalysed by glycerol-3-phosphate dehydrogenase (NAD(P)+): APT61_21555.
* 1-Acyl-sn-glycerol 3-phosphate => Phosphatidate. Phosphatidate + CoA <=> 1-Acyl-sn-glycerol 3-phosphate + Acyl-CoA (R02241, EC 2.3.1.51). Catalysed by 1-acyl-sn-glycerol-3-phosphate acyltransferase: APT61_03690.
* sn-Glycerol 3-phosphate <=> Glycerone phosphate. sn-Glycerol 3-phosphate + NADP+ <=> Glycerone phosphate + NADPH + H+ (R00844, EC 1.1.1.94). Catalysed by glycerol-3-phosphate dehydrogenase (NAD(P)+): APT61_21555.
* sn-Glycerol 3-phosphate <=> Glycerone phosphate. sn-Glycerol 3-phosphate + FAD <=> Glycerone phosphate + FADH2 (R00848, EC 1.1.5.3). Catalysed by glycerol-3-phosphate dehydrogenase: glpD (APT61_01650), APT61_06965; glycerol-3-phosphate dehydrogenase subunit B: APT61_06960; glycerol-3-phosphate dehydrogenase subunit C: glpC (APT61_06955).
* sn-Glycerol 3-phosphate => 1-Acyl-sn-glycerol 3-phosphate. sn-Glycerol 3-phosphate + Acyl-CoA <=> 1-Acyl-sn-glycerol 3-phosphate + CoA (R00851, EC 2.3.1.15). Catalysed by glycerol-3-phosphate O-acyltransferase: APT61_20955.
* sn-Glycerol 3-phosphate => 1-Acyl-sn-glycerol 3-phosphate. Acyl phosphate + sn-Glycerol 3-phosphate <=> 1-Acyl-sn-glycerol 3-phosphate + Orthophosphate (R12241, EC 2.3.1.275). Catalysed by acyl phosphate:glycerol-3-phosphate acyltransferase: APT61_03510.
* Phosphatidylserine => 2-Acyl-sn-glycero-3-phosphoserine. Phosphatidylserine + H2O <=> 2-Acyl-sn-glycero-3-phosphoserine + Fatty acid (R04034, EC 3.1.1.32). Catalysed by phospholipase A1/A2: APT61_01010.
* Phosphatidylethanolamine => 1-Acyl-sn-glycero-3-phosphoethanolamine. Phosphatidylethanolamine + H2O <=> 1-Acyl-sn-glycero-3-phosphoethanolamine + Fatty acid (R02053, EC 3.1.1.4). Catalysed by phospholipase A1/A2: APT61_01010.
* sn-Glycero-3-phosphoethanolamine => Ethanolamine + sn-Glycerol 3-phosphate. sn-Glycero-3-phosphoethanolamine + H2O <=> Ethanolamine + sn-Glycerol 3-phosphate (R01470, EC 3.1.4.46). Catalysed by glycerophosphoryl diester phosphodiesterase: ugpQ, glpQ.
* Phosphatidylethanolamine => 2-Acyl-sn-glycero-3-phosphoethanolamine. Phosphatidylethanolamine + H2O <=> 2-Acyl-sn-glycero-3-phosphoethanolamine + Fatty acid (R02054, EC 3.1.1.32). Catalysed by phospholipase A1/A2: APT61_01010.
* 2-Acyl-sn-glycero-3-phosphoethanolamine => Phosphatidylethanolamine. Acyl-[acyl-carrier protein] + 2-Acyl-sn-glycero-3-phosphoethanolamine <=> Acyl-carrier protein + Phosphatidylethanolamine (R04864, EC 2.3.1.40). Catalysed by acyl-[acyl-carrier-protein]-phospholipid O-acyltransferase / long-chain-fatty-acid--[acyl-carrier-protein] ligase: APT61_04390.
* CDP-diacylglycerol => Phosphatidate. CDP-diacylglycerol + H2O <=> CMP + Phosphatidate (R01797, EC 3.6.1.26). Catalysed by CDP-diacylglycerol pyrophosphatase: APT61_00490.
* CDP-diacylglycerol => Phosphatidylglycerophosphate. CDP-diacylglycerol + sn-Glycerol 3-phosphate <=> CMP + Phosphatidylglycerophosphate (R01801, EC 2.7.8.5). Catalysed by CDP-diacylglycerol---glycerol-3-phosphate 3-phosphatidyltransferase: APT61_08215.
* Phosphatidylglycerophosphate => Phosphatidylglycerol. Phosphatidylglycerophosphate + H2O <=> Phosphatidylglycerol + Orthophosphate (R02029, EC 3.1.3.27). Catalysed by phosphatidylglycerophosphatase B: APT61_09575; phosphatidylglycerophosphatase C: APT61_05840.
* Phosphatidylglycerol => Cardiolipin. 2 Phosphatidylglycerol <=> Cardiolipin + Glycerol (R07390, EC 2.7.8.-). Catalysed by cardiolipin synthase A/B: cls (APT61_09430), APT61_15785.
* Phosphatidylglycerol => Cardiolipin. Phosphatidylglycerol + Phosphatidylethanolamine <=> Cardiolipin + Ethanolamine (R11062, EC 2.7.8.-). Catalysed by cardiolipin synthase C: APT61_14210.

[Other genes on the map]
* APT61_01030: lysophospholipase [K01048; EC 3.1.1.5]

[Modules complete in this genome]
* Phosphatidylethanolamine (PE) biosynthesis, PA => PS => PE (M00093)
